CTP biosynthesis via de novo pathway in Alkalimonas amylolytica

Class: Pyrimidine metabolism. Proteins placed by automatic annotation (unreviewed entries).

Sub-pathway: UDP from UMP (UMPK route)
Step 1 of 1: UMP kinase (EC 2.7.4.22). Genes: pyrH (SAMN04488051_109102, A0A1H4FAP8)
  UMP + ATP = UDP + ADP [RHEA:24400]

Sub-pathway: CTP from UDP
Step 2 of 2: CTP synthase (glutamine hydrolyzing) (EC 6.3.4.2). Genes: pyrG (SAMN04488051_106187, A0A1H4E2T5)
  UTP + L-glutamine + ATP + H2O = CTP + L-glutamate + ADP + phosphate + 2 H(+) [RHEA:26426]
  L-glutamine + H2O = L-glutamate + NH4(+) [RHEA:15889]
  UTP + NH4(+) + ATP = CTP + ADP + phosphate + 2 H(+) [RHEA:16597]
